A KEGG organism pathway
Organism: Ptychodera flava (Eukaryotes > Animals > other Deuterostomes > Hemichordates)
Genes are placed on KEGG's reference pathway by orthology. The organism may not use every step.

[Reaction sequence 1]
(1) Pyruvate + Thiamin diphosphate => 2-(alpha-Hydroxyethyl)thiamine diphosphate. Pyruvate + Thiamin diphosphate <=> 2-(alpha-Hydroxyethyl)thiamine diphosphate + CO2 (R00014, EC 1.2.4.1). Catalysed by pyruvate dehydrogenase E1 component subunit alpha: 139130973, 139130974, 139142722; pyruvate dehydrogenase E1 component subunit beta: 139135941.
(2) 2-(alpha-Hydroxyethyl)thiamine diphosphate + Enzyme N6-(lipoyl)lysine <=> [Dihydrolipoyllysine-residue acetyltransferase] S-acetyldihydrolipoyllysine + Thiamin diphosphate (R03270, EC 1.2.4.1). Catalysed by pyruvate dehydrogenase E1 component subunit alpha: 139130973, 139130974, 139142722; pyruvate dehydrogenase E1 component subunit beta: 139135941.
(3) [Dihydrolipoyllysine-residue acetyltransferase] S-acetyldihydrolipoyllysine => Acetyl-CoA + Enzyme N6-(dihydrolipoyl)lysine. Acetyl-CoA + Enzyme N6-(dihydrolipoyl)lysine <=> CoA + [Dihydrolipoyllysine-residue acetyltransferase] S-acetyldihydrolipoyllysine (R02569, EC 2.3.1.12). Catalysed by pyruvate dehydrogenase E2 component (dihydrolipoyllysine-residue acetyltransferase): 139116135, 139125249.
* Alternative to steps 1-3: Pyruvate => Acetyl-CoA. Pyruvate + CoA + NAD+ <=> Acetyl-CoA + CO2 + NADH + H+ (R00209, EC 1.2.1.104). Catalysed by pyruvate dehydrogenase E1 component subunit alpha: 139130973, 139130974, 139142722; pyruvate dehydrogenase E1 component subunit beta: 139135941; dihydrolipoyl dehydrogenase: 139135406; pyruvate dehydrogenase E2 component (dihydrolipoyllysine-residue acetyltransferase): 139116135, 139125249.
(4) Enzyme N6-(dihydrolipoyl)lysine <=> Enzyme N6-(lipoyl)lysine. Enzyme N6-(dihydrolipoyl)lysine + NAD+ <=> Enzyme N6-(lipoyl)lysine + NADH + H+ (R07618, EC 1.8.1.4). Catalysed by dihydrolipoyl dehydrogenase: 139135406.

[Reaction sequence 2]
(1) Glycine + Lipoylprotein <=> [Protein]-S8-aminomethyldihydrolipoyllysine + CO2 (R03425, EC 1.4.4.2). Catalysed by glycine cleavage system P protein (glycine dehydrogenase): 139138178.
(2) [Protein]-S8-aminomethyldihydrolipoyllysine + Tetrahydrofolate <=> Dihydrolipoylprotein + 5,10-Methylenetetrahydrofolate + Ammonia (R04125, EC 2.1.2.10). Catalysed by glycine cleavage system T protein (aminomethyltransferase): 139135591.
(3) Dihydrolipoylprotein <=> Lipoylprotein. Dihydrolipoylprotein + NAD+ <=> Lipoylprotein + NADH + H+ (R03815, EC 1.8.1.4). Catalysed by dihydrolipoyl dehydrogenase: 139135406.
(4) From the substrate of step 2: Glycine + Tetrahydrofolate => Ammonia + 5,10-Methylenetetrahydrofolate. Glycine + Tetrahydrofolate + NAD+ <=> 5,10-Methylenetetrahydrofolate + Ammonia + CO2 + NADH + H+ (R01221, EC 1.4.1.27). Catalysed by glycine cleavage system P protein (glycine dehydrogenase): 139138178; dihydrolipoyl dehydrogenase: 139135406; glycine cleavage system T protein (aminomethyltransferase): 139135591; glycine cleavage system H protein: 139147552.

[Reaction sequence 3]
(1) Octanoyl-[acp] => [Glycine cleavage system H]-N6-octanoyl-L-lysine. Octanoyl-[acp] + Glycine cleavage system H <=> [Glycine cleavage system H]-N6-octanoyl-L-lysine + Acyl-carrier protein (R12428, EC 2.3.1.181). Catalysed by lipoyl(octanoyl) transferase 2: 139118515.
(2) [Glycine cleavage system H]-N6-octanoyl-L-lysine => Dihydrolipoylprotein. [Glycine cleavage system H]-N6-octanoyl-L-lysine + [Fe-S] cluster scaffold protein carrying a [4Fe-4S]2+ cluster + 2 S-Adenosyl-L-methionine + 2 Reduced [2Fe-2S] ferredoxin + 8 H+ <=> Dihydrolipoylprotein + [Fe-S] cluster scaffold protein + 2 Hydrogen sulfide + 4 Fe2+ + 2 L-Methionine + 2 5'-Deoxyadenosine + 2 Oxidized [2Fe-2S] ferredoxin (R12424, EC 2.8.1.8). Catalysed by lipoyl synthase: 139131683, 139131689.
(3) Dihydrolipoylprotein => Enzyme N6-(dihydrolipoyl)lysine. Dihydrolipoylprotein + Lipoyl-carrier protein E2 <=> Glycine cleavage system H + Enzyme N6-(dihydrolipoyl)lysine (R12432, EC 2.3.1.204). Catalysed by lipoyltransferase 1: 139140753.

[Reaction sequence 4]
(1) Octanoyl-[acp] => [Lipoyl-carrier protein E2]-N6-octanoyl-L-lysine. Octanoyl-[acp] + Lipoyl-carrier protein E2 <=> [Lipoyl-carrier protein E2]-N6-octanoyl-L-lysine + Acyl-carrier protein (R12427, EC 2.3.1.181). Catalysed by lipoyltransferase 1: 139140753.
(2) [Lipoyl-carrier protein E2]-N6-octanoyl-L-lysine => Enzyme N6-(dihydrolipoyl)lysine. [Lipoyl-carrier protein E2]-N6-octanoyl-L-lysine + [Fe-S] cluster scaffold protein carrying a [4Fe-4S]2+ cluster + 2 S-Adenosyl-L-methionine + 2 Reduced [2Fe-2S] ferredoxin + 8 H+ <=> Enzyme N6-(dihydrolipoyl)lysine + [Fe-S] cluster scaffold protein + 2 Hydrogen sulfide + 4 Fe2+ + 2 L-Methionine + 2 5'-Deoxyadenosine + 2 Oxidized [2Fe-2S] ferredoxin (R12423, EC 2.8.1.8). Catalysed by lipoyl synthase: 139131683, 139131689.
(3) From the substrate of step 1: Octanoyl-[acp] => [Glycine cleavage system H]-N6-octanoyl-L-lysine. Reaction R12428 (139118515), as in step 1 of reaction sequence 3.
(4) [Glycine cleavage system H]-N6-octanoyl-L-lysine => Dihydrolipoylprotein. Reaction R12424 (139131683, 139131689), as in step 2 of reaction sequence 3.

[Further reactions]
* Links Enzyme N6-(dihydrolipoyl)lysine + 2-Methylpropanoyl-CoA and [Dihydrolipoyllysine-residue (2-methylpropanoyl)transferase] S-(2-methylpropanoyl)dihydrolipoyllysine. 2-Methylpropanoyl-CoA + Enzyme N6-(dihydrolipoyl)lysine <=> CoA + [Dihydrolipoyllysine-residue (2-methylpropanoyl)transferase] S-(2-methylpropanoyl)dihydrolipoyllysine (R02662, EC 2.3.1.168). Catalysed by 2-oxoisovalerate dehydrogenase E2 component (dihydrolipoyl transacylase): 139139012.
* Links Enzyme N6-(dihydrolipoyl)lysine + (S)-2-Methylbutanoyl-CoA and [Dihydrolipoyllysine-residue (2-methylpropanoyl)transferase] S-(2-methylbutanoyl)dihydrolipoyllysine. (S)-2-Methylbutanoyl-CoA + Enzyme N6-(dihydrolipoyl)lysine <=> CoA + [Dihydrolipoyllysine-residue (2-methylpropanoyl)transferase] S-(2-methylbutanoyl)dihydrolipoyllysine (R03174, EC 2.3.1.168). Catalysed by 2-oxoisovalerate dehydrogenase E2 component (dihydrolipoyl transacylase): 139139012.
* Links Enzyme N6-(dihydrolipoyl)lysine + 3-Methylbutanoyl-CoA and [Dihydrolipoyllysine-residue (2-methylpropanoyl)transferase] S-(3-methylbutanoyl)dihydrolipoyllysine. 3-Methylbutanoyl-CoA + Enzyme N6-(dihydrolipoyl)lysine <=> CoA + [Dihydrolipoyllysine-residue (2-methylpropanoyl)transferase] S-(3-methylbutanoyl)dihydrolipoyllysine (R04097, EC 2.3.1.168). Catalysed by 2-oxoisovalerate dehydrogenase E2 component (dihydrolipoyl transacylase): 139139012.
* 2-Oxoglutarate + Thiamin diphosphate => 3-Carboxy-1-hydroxypropyl-ThPP. 2-Oxoglutarate + Thiamin diphosphate <=> 3-Carboxy-1-hydroxypropyl-ThPP + CO2 (R00621, EC 1.2.4.2). Catalysed by 2-oxoglutarate dehydrogenase E1 component: 139122582.
* 3-Carboxy-1-hydroxypropyl-ThPP + Enzyme N6-(lipoyl)lysine <=> [Dihydrolipoyllysine-residue succinyltransferase] S-succinyldihydrolipoyllysine + Thiamin diphosphate (R03316, EC 1.2.4.2). Catalysed by 2-oxoglutarate dehydrogenase E1 component: 139122582.
* Links Thiamin diphosphate + 3-Methyl-2-oxobutanoic acid and 2-Methyl-1-hydroxypropyl-ThPP. 3-Methyl-2-oxobutanoic acid + Thiamin diphosphate <=> 2-Methyl-1-hydroxypropyl-ThPP + CO2 (R07599, EC 1.2.4.4). Catalysed by 2-oxoisovalerate dehydrogenase E1 component subunit alpha: 139150046, 139150048, 139150050, 139150458; 2-oxoisovalerate dehydrogenase E1 component subunit beta: 139141715.
* Links 2-Methyl-1-hydroxypropyl-ThPP + Enzyme N6-(lipoyl)lysine and Thiamin diphosphate + [Dihydrolipoyllysine-residue (2-methylpropanoyl)transferase] S-(2-methylpropanoyl)dihydrolipoyllysine. 2-Methyl-1-hydroxypropyl-ThPP + Enzyme N6-(lipoyl)lysine <=> [Dihydrolipoyllysine-residue (2-methylpropanoyl)transferase] S-(2-methylpropanoyl)dihydrolipoyllysine + Thiamin diphosphate (R07600, EC 1.2.4.4). Catalysed by 2-oxoisovalerate dehydrogenase E1 component subunit alpha: 139150046, 139150048, 139150050, 139150458; 2-oxoisovalerate dehydrogenase E1 component subunit beta: 139141715.
* Links Thiamin diphosphate + 4-Methyl-2-oxopentanoate and 3-Methyl-1-hydroxybutyl-ThPP. 4-Methyl-2-oxopentanoate + Thiamin diphosphate <=> 3-Methyl-1-hydroxybutyl-ThPP + CO2 (R07601, EC 1.2.4.4). Catalysed by 2-oxoisovalerate dehydrogenase E1 component subunit alpha: 139150046, 139150048, 139150050, 139150458; 2-oxoisovalerate dehydrogenase E1 component subunit beta: 139141715.
* Links 3-Methyl-1-hydroxybutyl-ThPP + Enzyme N6-(lipoyl)lysine and Thiamin diphosphate + [Dihydrolipoyllysine-residue (2-methylpropanoyl)transferase] S-(3-methylbutanoyl)dihydrolipoyllysine. 3-Methyl-1-hydroxybutyl-ThPP + Enzyme N6-(lipoyl)lysine <=> [Dihydrolipoyllysine-residue (2-methylpropanoyl)transferase] S-(3-methylbutanoyl)dihydrolipoyllysine + Thiamin diphosphate (R07602, EC 1.2.4.4). Catalysed by 2-oxoisovalerate dehydrogenase E1 component subunit alpha: 139150046, 139150048, 139150050, 139150458; 2-oxoisovalerate dehydrogenase E1 component subunit beta: 139141715.
* Links Thiamin diphosphate + (S)-3-Methyl-2-oxopentanoic acid and 2-Methyl-1-hydroxybutyl-ThPP. (S)-3-Methyl-2-oxopentanoic acid + Thiamin diphosphate <=> 2-Methyl-1-hydroxybutyl-ThPP + CO2 (R07603, EC 1.2.4.4). Catalysed by 2-oxoisovalerate dehydrogenase E1 component subunit alpha: 139150046, 139150048, 139150050, 139150458; 2-oxoisovalerate dehydrogenase E1 component subunit beta: 139141715.
* Links 2-Methyl-1-hydroxybutyl-ThPP + Enzyme N6-(lipoyl)lysine and Thiamin diphosphate + [Dihydrolipoyllysine-residue (2-methylpropanoyl)transferase] S-(2-methylbutanoyl)dihydrolipoyllysine. 2-Methyl-1-hydroxybutyl-ThPP + Enzyme N6-(lipoyl)lysine <=> [Dihydrolipoyllysine-residue (2-methylpropanoyl)transferase] S-(2-methylbutanoyl)dihydrolipoyllysine + Thiamin diphosphate (R07604, EC 1.2.4.4). Catalysed by 2-oxoisovalerate dehydrogenase E1 component subunit alpha: 139150046, 139150048, 139150050, 139150458; 2-oxoisovalerate dehydrogenase E1 component subunit beta: 139141715.
* Thiamin diphosphate + 2-Oxoadipate => 4-Carboxy-1-hydroxybutyryl-ThPP. 2-Oxoadipate + Thiamin diphosphate <=> 4-Carboxy-1-hydroxybutyryl-ThPP + CO2 (R13166, EC 1.2.4.-). Catalysed by 2-oxoadipate dehydrogenase E1 component: 139149209.
* 4-Carboxy-1-hydroxybutyryl-ThPP + Enzyme N6-(lipoyl)lysine <=> [Dihydrolipoyllysine-residue succinyltransferase] S-glutaryldihydrolipoyllysine + Thiamin diphosphate (R13167, EC 1.2.4.-). Catalysed by 2-oxoadipate dehydrogenase E1 component: 139149209.
* [Dihydrolipoyllysine-residue succinyltransferase] S-glutaryldihydrolipoyllysine => Enzyme N6-(dihydrolipoyl)lysine + Glutaryl-CoA. Glutaryl-CoA + Enzyme N6-(dihydrolipoyl)lysine <=> CoA + [Dihydrolipoyllysine-residue succinyltransferase] S-glutaryldihydrolipoyllysine (R02571, EC 2.3.1.61). Catalysed by 2-oxoglutarate dehydrogenase E2 component (dihydrolipoamide succinyltransferase): 139149750.
* [Dihydrolipoyllysine-residue succinyltransferase] S-succinyldihydrolipoyllysine => Succinyl-CoA + Enzyme N6-(dihydrolipoyl)lysine. Succinyl-CoA + Enzyme N6-(dihydrolipoyl)lysine <=> CoA + [Dihydrolipoyllysine-residue succinyltransferase] S-succinyldihydrolipoyllysine (R02570, EC 2.3.1.61). Catalysed by 2-oxoglutarate dehydrogenase E2 component (dihydrolipoamide succinyltransferase): 139149750.
* Lipoyl-AMP => Enzyme N6-(lipoyl)lysine. Lipoyl-AMP + Lipoyl-carrier protein E2 <=> Enzyme N6-(lipoyl)lysine + AMP (R12450). Catalysed by lipoyltransferase 1: 139140753.

The pathway described above: Lipoic acid metabolism - Ptychodera flava
KEGG pathway pfll00785
Class: Metabolism > Metabolism of cofactors and vitamins

[Modules complete in this genome]
* Glycine cleavage system (M00621)
* Pyruvate oxidation, pyruvate => acetyl-CoA (M00307)
* Lipoic acid biosynthesis, eukaryotes, octanoyl-ACP => dihydrolipoyl-H (M00882)
* Lipoic acid biosynthesis, animals and bacteria, octanoyl-ACP => dihydrolipoyl-H => dihydrolipoyl-E2 (M00883)
